# Longevity regulating pathway - multiple species - Anopheles albimanus
KEGG pathway aali04213
Organism: Anopheles albimanus (Eukaryotes > Animals > Insects > Diptera)
Genes are placed on KEGG's reference pathway by orthology. The organism may not use every step.
Class: Organismal Systems > Aging

[Interactions and regulation (reference wiring, genes placed by orthology)]
  Key: -> activation, -| inhibition, => induced expression, =| repressed expression, --- binding, -+- dissociation, ..> indirect effect, -/- lost interaction, ... state change.
  Ras85D -> Pi3K92E
  Pi3K92E -> Phosphatidylinositol-3,4,5-trisphosphate
  Phosphatidylinositol-3,4,5-trisphosphate -> Akt
  Akt -> rut group (rut, Adcy2, Ac3, Adcy8)
  Akt -| foxo (phosphorylation)
  Akt -> Tor (phosphorylation)
  Akt -> alc/118456520 [PRKAA] (indirect effect)
  rut group -> 3',5'-Cyclic AMP
  3',5'-Cyclic AMP -> Pka-C1/118459840 [PKA]
  Pka-C1/118459840 [PKA] -| foxo (phosphorylation)
  foxo => Sod2; 118463499 [katE]; Atg5
  alc/118456520 [PRKAA] -| Tor
  Tor -> S6k (phosphorylation)
  foxo => Sod2 group (Sod2, Sod3, 118462928 [SOD1], 118463778 [SOD1], 118463894 [SOD1]); l(2)efl group (l(2)efl, 118456300 [HSPA1_6_8], 118467364 [HSPA1_6_8], 118468925 [HSPA1_6_8], 118461072 [HSPA1_6_8], 118466811 [CRYAB], 118466812 [CRYAB], 118466813 [CRYAB], 118466818 [CRYAB], 118466819 [CRYAB])
  Tor -| Thor
  Thor => Sod2 group; l(2)efl group
  S6k -| fkh
  fkh => Sod2; 118463499 [katE]
  Ras85D -> ACXD
  ACXD -> 3',5'-Cyclic AMP

[Genes]
  118466994: LIRP-like [K04526]
  118467312: probable insulin-like peptide 2 isoform X1 [K04526]
  Ras85D (118460069): ras-like protein 1 [K07827]
  Pi3K92E (118464411): phosphatidylinositol 4,5-bisphosphate 3-kinase catalytic subunit delta isoform-like [K00922; EC 2.7.1.153]
  Akt (118460098): RAC serine/threonine-protein kinase-like isoform X1 [K04456; EC 2.7.11.1]
  rut (118468659): Ca(2+)/calmodulin-responsive adenylate cyclase-like isoform X1 [K08041; EC 4.6.1.1]
  Adcy2 (118463332): adenylate cyclase type 2-like isoform X1 [K08042; EC 4.6.1.1]
  Ac3 (118456237): adenylate cyclase type 3-like isoform X1 [K08043; EC 4.6.1.1]
  Adcy8 (118457036): adenylyl cyclase 78C-like isoform X1 [K08048; EC 4.6.1.1]
  Pka-C1 (118458596): cAMP-dependent protein kinase catalytic subunit 1 [K04345; EC 2.7.11.11]
  118459840: cAMP-dependent protein kinase catalytic subunit alpha-like isoform X1 [K04345; EC 2.7.11.11]
  foxo (118461262): forkhead box protein O-like isoform X1 [K09408]
  Sod2 (118466057): superoxide dismutase [Mn], mitochondrial-like [K04564; EC 1.15.1.1]
  118463499: catalase-like [K03781; EC 1.11.1.6]
  Atg5 (118464372): autophagy protein 5-like isoform X1 [K08339]
  118456520: 5'-AMP-activated protein kinase catalytic subunit alpha-2-like [K07198; EC 2.7.11.31]
  alc (118459281): 5'-AMP-activated protein kinase subunit beta-1-like [K07199]
  Tor (118460507): serine/threonine-protein kinase Tor-like [K07203; EC 2.7.11.1]
  S6k (118466728): ribosomal protein S6 kinase beta-2-like [K04688; EC 2.7.11.1]
  Ilp7 (118460799): probable insulin-like peptide 7 [K19805]
  118462928: LOW QUALITY PROTEIN: superoxide dismutase [Cu-Zn]-like [K04565; EC 1.15.1.1]
  118463778: superoxide dismutase [Cu-Zn]-like [K04565; EC 1.15.1.1]
  118463894: superoxide dismutase [Cu-Zn]-like [K04565; EC 1.15.1.1]
  Sod3 (118464027): superoxide dismutase [Cu-Zn], chloroplastic-like [K04565; EC 1.15.1.1]
  Thor (118460109): eukaryotic translation initiation factor 4E-binding protein 3-like [K18644]
  118456300: LOW QUALITY PROTEIN: heat shock protein 70 B2-like [K03283]
  118467364: heat shock 70 kDa protein cognate 4-like [K03283]
  118468925: LOW QUALITY PROTEIN: heat shock protein 70 A2-like [K03283]
  118461072: heat shock 70 kDa protein cognate 4 [K03283]
  l(2)efl (118463968): protein lethal(2)essential for life-like [K09542]
  118466811: protein lethal(2)essential for life-like [K09542]
  118466812: protein lethal(2)essential for life-like [K09542]
  118466813: protein lethal(2)essential for life-like isoform X1 [K09542]
  118466818: protein lethal(2)essential for life-like [K09542]
  118466819: protein lethal(2)essential for life-like [K09542]
  HDAC1 (118462589): histone deacetylase HDAC1 [K06067; EC 3.5.1.98]
  fkh (118457570): protein fork head-like [K08035]
  ACXD (118466116): adenylyl cyclase X E-like [K01768; EC 4.6.1.1]
